A KEGG organism pathway
Organism: Salinicoccus sp. HZC-1 (Prokaryotes > Bacteria > Bacilli > Salinicoccus)
The steps and any description are KEGG's general ones. This genome's genes are matched to them by orthology.
Only part of this genome's gene assignments is listed here.

## Reactions
  Chloroacetic acid => Glycolate. Chloroacetic acid + H2O <=> Glycolate + Hydrochloric acid (R05287, EC 3.8.1.2). Catalysed by 2-haloacid dehalogenase: ACKRAT_13005.
  4-Chlorocatechol => 5-Chloro-2-hydroxymuconic semialdehyde. 4-Chlorocatechol + Oxygen <=> 5-Chloro-2-hydroxymuconic semialdehyde (R05406, EC 1.13.11.2). Catalysed by catechol 2,3-dioxygenase: ACKRAT_09585.

The pathway described above: Chlorocyclohexane and chlorobenzene degradation - Salinicoccus sp. HZC-1
KEGG pathway sahz00361
Class: Metabolism > Xenobiotics biodegradation and metabolism
